superpathway of pyrimidine deoxyribonucleotides de novo biosynthesis (E. coli)

Organism: Humulus lupulus
Source: HopCyc enzyme list, placed on PMN pathways by enzyme name (computationally predicted pathway/genome database)

Identifier: PWY0-166
Pathway class: Pyrimidine Deoxyribonucleotide De Novo Biosynthesis
Sub-pathways: pyrimidine deoxyribonucleotides de novo biosynthesis II; pyrimidine deoxyribonucleotides de novo biosynthesis I
Evidence in the reference record: experimental

Summary (from the reference record of this pathway):
General background: The de novo biosynthesis of pyrimidine deoxyribonucleotides concerns the conversion and interconversion of the pyrimidine ribonucleotides, i.e. UDP and CDP (compare pyrimidine ribonucleotides interconversion) to their various deoxy derivatives. Pyrimidine deoxyribonucleotides are building stones of the DNA and are involved in many other cellular processes considered of vital importance for plant growth and development [PMID 16669783] [PMID 14977572]. About the pathway: Many of the enzymes involved in this pathway have not yet been characterized in Arabidopsis thaliana or in other plants in general. Insofar the pathway as a whole is not fully supported by the scientific literature. Some of the enzymes such as nucleoside-diphosphate kinases (NDK's) contributing to the depicted pathway may overlap functionally with other similar pathways. The AtNDK-2 participating in the modification of pyrimidine and purine nucleotides [PMID 12506203] [PMID 15465053] has been identified and characterized in Arabidopsis thaliana, however, the full biochemical scope in terms of suitable substrates and involvement in other biosyntheses still awaits further research. It has already been shown that NDK's influence phytochrome mediated growth and developmental processes [PMID 15561724], interact with mitogen-activated protein kinases (MAPKs) to mitigate environmental stress caused by reactive oxygen species (ROS) [PMID 12506203] and are involved in auxin-regulated processes [PMID 15927941]. The bi-functional dihydrofolat reductase (DHFR)/thymidylate synthase (TS) involved in the interconversion of dUMP and dTMP pyrimidines has been identified in Arabidopsis however its biochemically characterization remains to be carried out [PMID 8374616]. One of the enzymes committed to catalyze the first steps in this pathway, the interconversion of pyrimidines such as UDP and CDP to their deoxygenated form, i.e. ribonucleotide reductase (RNR - EC 1.17.4.1) has been found to form a heterodimer consisting of two R1 (large subunit) and two R2 (small subunit) components. The large subunit of RNR is encoded by a single gene in Arabidopsis [PMID 7821432] whereas the small subunit of RNR is encoded by a small gene family of three genes [PMID 16399800]. Both subunits have been isolated and characterized [PMID 17346262] and their molecular function to express ribonucleotide reductase activity demonstrated as a protein complex [PMID 10542051].

Reactions in order:
[pyrimidine deoxyribonucleotides de novo biosynthesis II]
1. formate + CTP + H+ => dCTP + CO2 + H2O (EC 1.1.98.6; RXN0-723)
   no enzyme is linked to this step in the database
2. H+ + H2O + dCTP => ammonium + dUTP (EC 3.5.4.13; DCTP-DEAM-RXN)
   no enzyme is linked to this step in the database
3. formate + UTP + H+ => dUTP + CO2 + H2O (EC 1.1.98.6; RXN0-724)
   no enzyme is linked to this step in the database
4. dUTP + H2O => H+ + dUMP + diphosphate (EC 3.6.1.23, 3.6.1.9; DUTP-PYROP-RXN)
   enzyme: dUTP diphosphatase, encoded by 000288F.G23, 001011F.G66, 001277F.G10, 000014F.G26, 005909F.G12
   follows step 2
5. a 5,10-methylenetetrahydrofolate + dUMP => dTMP + a 7,8-dihydrofolate (EC 2.1.1.45; THYMIDYLATESYN-RXN)
   enzyme: thymidylate synthase, encoded by 000623F.G13, 000026F.G113, 002249F.G7
6. ATP + dTMP => ADP + dTDP (EC 2.7.4.12, 2.7.4.13, 2.7.4.9; DTMPKI-RXN)
   enzyme: dTMP kinase, encoded by 000337F.G21, 003188F.G2, 004130F.G9, 000063F.G43, 006787F.G4, 000020F.G54, 000936F.G11, 003977F.G21, 004663F.G14, 001232F.G8, 002089F.G8, 000946F.G16, 001433F.G8, 000361F.G32
7. ATP + dTDP => ADP + dTTP (EC 2.7.4.6; DTDPKIN-RXN)
   no enzyme is linked to this step in the database
8. CDP + a reduced NrdH glutaredoxin-like protein => dCDP + an oxidized NrdH glutaredoxin-like protein + H2O (EC 1.17.4.1; RIBONUCLEOSIDE-DIP-REDUCTII-RXN)
   no enzyme is linked to this step in the database
   follows step 12
9. UDP + a reduced NrdH glutaredoxin-like protein => dUDP + an oxidized NrdH glutaredoxin-like protein + H2O (EC 1.17.4.1; RXN0-722)
   no enzyme is linked to this step in the database
[pyrimidine deoxyribonucleotides de novo biosynthesis I]
10. UDP + a reduced thioredoxin => dUDP + an oxidized thioredoxin + H2O (EC 1.17.4.1; UDPREDUCT-RXN)
   enzyme: ribonucleoside-diphosphate reductase, encoded by 000140F.G50, 001292F.G20, 004180F.G19, 000271F.G28
11. ATP + dUDP => ADP + dUTP (EC 2.7.4.6; DUDPKIN-RXN)
   no enzyme is linked to this step in the database
12. H2O + CTP => H+ + phosphate + CDP (EC 3.6.1.15; RXN-12195)
   no enzyme is linked to this step in the database
13. CDP + a reduced thioredoxin => dCDP + an oxidized thioredoxin + H2O (EC 1.17.4.1; CDPREDUCT-RXN)
   enzyme: ribonucleoside-diphosphate reductase, encoded by 000140F.G50, 001292F.G20, 004180F.G19, 000271F.G28
14. ATP + dCDP => ADP + dCTP (EC 2.7.4.6; DCDPKIN-RXN)
   no enzyme is linked to this step in the database

Genes (26): 000288F.G23, 001011F.G66, 001277F.G10, 000014F.G26, 005909F.G12, 000623F.G13, 000026F.G113, 002249F.G7, 000337F.G21, 003188F.G2, 004130F.G9, 000063F.G43, 006787F.G4, 000020F.G54, 000936F.G11, 003977F.G21, 004663F.G14, 001232F.G8, 002089F.G8, 000946F.G16, 001433F.G8, 000361F.G32, 000140F.G50, 001292F.G20, 004180F.G19, 000271F.G28
